CTP biosynthesis via de novo pathway in Gemmatirosa kalamazoonensis

Class: Pyrimidine metabolism. Proteins placed by automatic annotation (unreviewed entries).

Sub-pathway: UDP from UMP (UMPK route)
Step 1 of 1: UMP kinase (EC 2.7.4.22). Genes: pyrH (J421_3410, W0RKI1)
  UMP + ATP = UDP + ADP [RHEA:24400]

Sub-pathway: CTP from UDP
Step 2 of 2: CTP synthase (glutamine hydrolyzing) (EC 6.3.4.2). Genes: pyrG (J421_3257, W0RI80)
  UTP + L-glutamine + ATP + H2O = CTP + L-glutamate + ADP + phosphate + 2 H(+) [RHEA:26426]
  L-glutamine + H2O = L-glutamate + NH4(+) [RHEA:15889]
  UTP + NH4(+) + ATP = CTP + ADP + phosphate + 2 H(+) [RHEA:16597]
